Organism: Chlamydomonas reinhardtii
Source: MapMan bin assignment (MapMan 3, JGI v5.5)

Genes assigned to this bin (16):
CHLRE_02g116950v5 CHLRE_03g158200v5 CHLRE_03g160000v5 CHLRE_03g162050v5 CHLRE_06g277350v5 CHLRE_06g290400v5 CHLRE_08g358555v5 CHLRE_09g387393v5 CHLRE_10g462200v5 CHLRE_11g467706v5 CHLRE_11g467751v5 CHLRE_11g467785v5 CHLRE_11g469600v5 CHLRE_12g524650v5 CHLRE_14g632300v5 CHLRE_16g673150v5

MapMan bin: RNA > regulation of transcription > HDA
Identifier: 27.3.55
Parent bin: RNA > regulation of transcription
